Organism: Mus musculus (translated from human by orthology)
Evidence: text mining, prediction, high-throughput screens or automatic expansion of pathway diagrams; not curated as such by hand

Text-mined or predicted regulation:
- Transcription factors without a cited paper, each regulates transcription of [this gene product]: Ebf1 [ENCODE-proximal]

Target: S1pr2
Identifier: P52592
Protein name: Sphingosine 1-phosphate receptor 2